Primary bile acid biosynthesis in unclassified Anaeroplasmataceae (metagenomic species pangenome msp_1389)
Subsystem of Gut microbiome atlas model msp_1389, a genome-scale metabolic model of unclassified Anaeroplasmataceae (metagenomic species pangenome msp_1389). It holds 4 reactions.
The model file names no subsystems; reactions are grouped by the subsystem or pathway that their identifiers have in BiGG, VMH, KEGG or MetaCyc, so a group may be only a fragment of its pathway.

reaction | equation | compartment | EC | gene rule | PMID
Taurocholate amidohydrolase | H2O + Taurocholate <-> Taurine + Cholate | cytosol | 3.5.1.24 | - | -
chenodeoxycholoyltaurine amidohydrolase | H2O + Taurochenodeoxycholate <-> Taurine + Chenodiol | cytosol | 3.5.1.24, 3.5.1.74 | - | -
Glycochenodeoxycholate amidohydrolase | H2O + Glycochenodeoxycholate <-> Glycine + Chenodiol | cytosol | 3.5.1.24 | - | -
Glycocholate amidohydrolase | H2O + Glycocholate <-> Glycine + Cholate | cytosol | 3.5.1.24 | - | -